A KEGG organism pathway
Organism: Sugiyamaella lignohabitans (Eukaryotes > Fungi > Ascomycetes > Dipodascomycetes)
The steps and any description are KEGG's general ones. This genome's genes are matched to them by orthology.

Reactions
  L-Methionine => S-Adenosyl-L-methionine. Orthophosphate + Diphosphate + S-Adenosyl-L-methionine <=> ATP + L-Methionine + H2O (R00177, EC 2.5.1.6). Catalysed by S-adenosylmethionine synthetase: SAM2 (AWJ20_4332).
  cis-beta-D-Glucosyl-2-hydroxycinnamate => cis-2-Hydroxycinnamate. cis-beta-D-Glucosyl-2-hydroxycinnamate + H2O <=> cis-2-Hydroxycinnamate + D-Glucose (R04998, EC 3.2.1.21). Catalysed by beta-glucosidase: AWJ20_1374, AWJ20_3051.
  3-Dehydroshikimate => 3,5-Dehydroshikimate. 3-Dehydroshikimate + NADP+ <=> 3,5-Dehydroshikimate + NADPH + H+ (R12885, EC 1.1.1.25). Catalysed by pentafunctional AROM polypeptide: ARO1 (AWJ20_2499).

This pathway is Biosynthesis of various plant secondary metabolites - Sugiyamaella lignohabitans.
KEGG pathway slb00999
Class: Metabolism > Biosynthesis of other secondary metabolites
